Target: FDPS
Organism: Homo sapiens
Evidence: text mining, prediction, high-throughput screens or automatic expansion of pathway diagrams; not curated as such by hand
Identifier: P14324
Protein name: Farnesyl pyrophosphate synthase

Text-mined or predicted regulation:
- NR1H3 (Oxysterols receptor LXR-alpha) induces transcription of FDPS [ExTRI; PMID 12957674]
- PPARA (Peroxisome proliferator-activated receptor alpha) induces transcription of FDPS [GEREDB; PMID 15084352]
- Transcription factors without a cited paper, each regulates transcription of FDPS: CEBPA, CTCF, E2F1, E2F4, ETS1, FOS, STAT1, TFAP2C [PAZAR, DoRothEA confidence D]; GATA1, SP1 [ENCODE-proximal]; THAP11, ZNF644 [ReMap, DoRothEA confidence D]